L-arabinose degradation via L-ribulose in Blastococcus xanthinilyticus

Class: Carbohydrate degradation. Proteins placed by automatic annotation (unreviewed entries).

Sub-pathway: D-xylulose 5-phosphate from L-arabinose (bacterial route)
Step 1 of 3: L-arabinose isomerase (EC 5.3.1.4). Genes: araA (BD833_11551, A0A5S5CN39)
  beta-L-arabinopyranose = L-ribulose [RHEA:14821]
